Organism: Chinchilla lanigera
Source: Rat Genome Database Pathway Ontology annotations
Evidence codes: ISO sequence orthology

Genes annotated directly: ISO from SMPDB (16):
- LOC102004889 (sterol 26-hydroxylase, mitochondrial)
- LOC102006164 (24-hydroxycholesterol 7-alpha-hydroxylase)
- Scp2 (sterol carrier protein 2)
- Hsd17b4 (hydroxysteroid 17-beta dehydrogenase 4)
- Slc27a5 (solute carrier family 27 member 5)
- Akr1d1 (aldo-keto reductase family 1 member D1)
- Baat (bile acid-CoA:amino acid N-acyltransferase)
- Ch25h (cholesterol 25-hydroxylase)
- LOC102008593 (cholesterol 7-alpha-monooxygenase)
- Amacr (alpha-methylacyl-CoA racemase)
- LOC102022645 (25-hydroxycholesterol 7-alpha-hydroxylase)
- Acox2 (acyl-CoA oxidase 2)
- LOC102019604 (7-alpha-hydroxycholest-4-en-3-one 12-alpha-hydroxylase)
- Lipa (lipase A, lysosomal acid type)
- LOC102030124 (cholesterol 24-hydroxylase)
- Hsd3b7 (hydroxy-delta-5-steroid dehydrogenase, 3 beta- and steroid delta-isomerase 7)

Pathway: familial hypercholanemia pathway
A condition characterized by elevated serum bile acid concentration that can be due to defects in any of several genes.
Identifier: PW:0002302
Synonyms: familial hypercholanemia disease pathway
Parent terms: is a inborn error of steroid metabolism pathway
